Pathway: Citrate cycle (TCA cycle) - Streptomyces phaeoluteigriseus
KEGG pathway sphw00020
Organism: Streptomyces phaeoluteigriseus (Prokaryotes > Bacteria > Actinomycetota > Streptomyces)
The steps and any description are KEGG's general ones. This genome's genes are matched to them by orthology.
Class: Metabolism > Carbohydrate metabolism

The citrate cycle (TCA cycle, Krebs cycle) is an important aerobic pathway for the final steps of the oxidation of carbohydrates and fatty acids. The cycle starts with acetyl-CoA, the activated form of acetate, derived from glycolysis and pyruvate oxidation for carbohydrates and from beta oxidation of fatty acids. The two-carbon acetyl group in acetyl-CoA is transferred to the four-carbon compound of oxaloacetate to form the six-carbon compound of citrate. In a series of reactions two carbons in citrate are oxidized to CO2 and the reaction pathway supplies NADH for use in the oxidative phosphorylation and other metabolic processes. The pathway also supplies important precursor metabolites including 2-oxoglutarate. At the end of the cycle the remaining four-carbon part is transformed back to oxaloacetate. According to the genome sequence data, many organisms seem to lack genes for the full cycle, but contain genes for specific segments.

Citrate cycle (TCA cycle, Krebs cycle) (module M00009, complete in this genome):
Step 1: Acetyl-CoA + Oxaloacetate <=> Citrate. Citrate + CoA <=> Acetyl-CoA + H2O + Oxaloacetate (R00351, EC 2.3.3.1). Catalysed by citrate synthase: NFX46_34615, NFX46_37545, NFX46_09010, NFX46_09015.
Step 2: Citrate <=> Isocitrate. Citrate <=> cis-Aconitate + H2O (R01325, EC 4.2.1.3). Catalysed by aconitate hydratase: NFX46_09505. Then: Isocitrate <=> cis-Aconitate + H2O (R01900, EC 4.2.1.3). Catalysed by aconitate hydratase: NFX46_09505. Alternatively: Citrate <=> Isocitrate (R01324, EC 4.2.1.3). Catalysed by aconitate hydratase: NFX46_09505.
Step 3: Isocitrate => 2-Oxoglutarate. Isocitrate + NADP+ <=> Oxalosuccinate + NADPH + H+ (R01899, EC 1.1.1.42). Catalysed by isocitrate dehydrogenase: NFX46_13260. Then: Oxalosuccinate <=> 2-Oxoglutarate + CO2 (R00268, EC 1.1.1.42). Catalysed by isocitrate dehydrogenase: NFX46_13260. Alternatively: Isocitrate + NADP+ <=> 2-Oxoglutarate + CO2 + NADPH + H+ (R00267, EC 1.1.1.42). Catalysed by isocitrate dehydrogenase: NFX46_13260.
Step 4: 2-Oxoglutarate + Enzyme N6-(lipoyl)lysine => [Dihydrolipoyllysine-residue succinyltransferase] S-succinyldihydrolipoyllysine. 2-Oxoglutarate + Thiamin diphosphate <=> 3-Carboxy-1-hydroxypropyl-ThPP + CO2 (R00621, EC 1.2.4.2). Catalysed by multifunctional 2-oxoglutarate metabolism enzyme: NFX46_06340. Then: 3-Carboxy-1-hydroxypropyl-ThPP + Enzyme N6-(lipoyl)lysine <=> [Dihydrolipoyllysine-residue succinyltransferase] S-succinyldihydrolipoyllysine + Thiamin diphosphate (R03316, EC 1.2.4.2). Catalysed by multifunctional 2-oxoglutarate metabolism enzyme: NFX46_06340. Alternatively: 2-Oxoglutarate + Enzyme N6-(lipoyl)lysine <=> [Dihydrolipoyllysine-residue succinyltransferase] S-succinyldihydrolipoyllysine + CO2 (R01700, EC 1.2.4.2). Catalysed by multifunctional 2-oxoglutarate metabolism enzyme: NFX46_06340.
Step 5: [Dihydrolipoyllysine-residue succinyltransferase] S-succinyldihydrolipoyllysine <=> Succinyl-CoA + Enzyme N6-(dihydrolipoyl)lysine. Succinyl-CoA + Enzyme N6-(dihydrolipoyl)lysine <=> CoA + [Dihydrolipoyllysine-residue succinyltransferase] S-succinyldihydrolipoyllysine (R02570, EC 2.3.1.61). Catalysed by multifunctional 2-oxoglutarate metabolism enzyme: NFX46_06340.
Step 6: Enzyme N6-(dihydrolipoyl)lysine <=> Enzyme N6-(lipoyl)lysine. Enzyme N6-(dihydrolipoyl)lysine + NAD+ <=> Enzyme N6-(lipoyl)lysine + NADH + H+ (R07618, EC 1.8.1.4). Catalysed by dihydrolipoyl dehydrogenase: lpdA (NFX46_31680), lpdA (NFX46_10990).
  Alternative to steps 4-5: 2-Oxoglutarate <=> Succinyl-CoA. 2 Reduced ferredoxin + Succinyl-CoA + CO2 + 2 H+ <=> 2 Oxidized ferredoxin + 2-Oxoglutarate + CoA (R01197, EC 1.2.7.11, 1.2.7.3). Catalysed by 2-oxoglutarate/2-oxoacid ferredoxin oxidoreductase subunit alpha: NFX46_03405; 2-oxoglutarate/2-oxoacid ferredoxin oxidoreductase subunit beta: NFX46_03400.
Step 7: Succinyl-CoA <=> Succinate. ATP + Succinate + CoA <=> ADP + Orthophosphate + Succinyl-CoA (R00405, EC 6.2.1.5). Catalysed by succinyl-CoA synthetase alpha subunit: sucD (NFX46_11625), sucD (NFX46_04340); succinyl-CoA synthetase beta subunit: sucC (NFX46_11620), sucC (NFX46_04335).
Step 8: Succinate <=> Fumarate. Quinone + Succinate <=> Hydroquinone + Fumarate (R02164, EC 1.3.5.1). Catalysed by succinate dehydrogenase flavoprotein subunit: NFX46_13725, sdhA (NFX46_04555), NFX46_05555; succinate dehydrogenase iron-sulfur subunit: NFX46_13730, NFX46_04550, NFX46_05550; succinate dehydrogenase cytochrome b subunit: NFX46_13720, sdhC (NFX46_04565); succinate dehydrogenase membrane anchor subunit: NFX46_04560.
Step 9: Fumarate <=> (S)-Malate. (S)-Malate <=> Fumarate + H2O (R01082, EC 4.2.1.2). Catalysed by fumarate hydratase, class I: NFX46_05425; fumarate hydratase, class II: NFX46_05420.
Step 10: (S)-Malate <=> Oxaloacetate. (S)-Malate + NAD+ <=> Oxaloacetate + NADH + H+ (R00342, EC 1.1.1.37). Catalysed by malate dehydrogenase: NFX46_04400.

Pyruvate oxidation, pyruvate => acetyl-CoA (module M00307, complete in this genome):
Step 1: Pyruvate + Thiamin diphosphate => 2-(alpha-Hydroxyethyl)thiamine diphosphate. Pyruvate + Thiamin diphosphate <=> 2-(alpha-Hydroxyethyl)thiamine diphosphate + CO2 (R00014, EC 1.2.4.1). Catalysed by pyruvate dehydrogenase E1 component: aceE (NFX46_31695), aceE (NFX46_32660).
Step 2: 2-(alpha-Hydroxyethyl)thiamine diphosphate + Enzyme N6-(lipoyl)lysine <=> [Dihydrolipoyllysine-residue acetyltransferase] S-acetyldihydrolipoyllysine + Thiamin diphosphate (R03270, EC 1.2.4.1). Catalysed by pyruvate dehydrogenase E1 component: aceE.
Step 3: [Dihydrolipoyllysine-residue acetyltransferase] S-acetyldihydrolipoyllysine <=> Acetyl-CoA + Enzyme N6-(dihydrolipoyl)lysine. Acetyl-CoA + Enzyme N6-(dihydrolipoyl)lysine <=> CoA + [Dihydrolipoyllysine-residue acetyltransferase] S-acetyldihydrolipoyllysine (R02569, EC 2.3.1.12). Catalysed by pyruvate dehydrogenase E2 component (dihydrolipoyllysine-residue acetyltransferase): sucB (NFX46_31685).
  Alternative to steps 1-3: Pyruvate => Acetyl-CoA. Pyruvate + CoA + NAD+ <=> Acetyl-CoA + CO2 + NADH + H+ (R00209, EC 1.2.1.104). Catalysed by pyruvate dehydrogenase E1 component: aceE; dihydrolipoyl dehydrogenase: lpdA; pyruvate dehydrogenase E2 component (dihydrolipoyllysine-residue acetyltransferase): sucB. Alternatively: 2 Reduced ferredoxin + Acetyl-CoA + CO2 + 2 H+ <=> 2 Oxidized ferredoxin + Pyruvate + CoA (R01196, EC 1.2.7.11). Catalysed by 2-oxoglutarate/2-oxoacid ferredoxin oxidoreductase subunit alpha: NFX46_03405; 2-oxoglutarate/2-oxoacid ferredoxin oxidoreductase subunit beta: NFX46_03400.
Step 4: Enzyme N6-(dihydrolipoyl)lysine <=> Enzyme N6-(lipoyl)lysine. Reaction R07618 (lpdA), as in step 6 of module M00009.

Further reactions:
  Oxaloacetate => Phosphoenolpyruvate. GTP + Oxaloacetate <=> GDP + Phosphoenolpyruvate + CO2 (R00431, EC 4.1.1.32). Catalysed by phosphoenolpyruvate carboxykinase (GTP): NFX46_05080.
  Oxaloacetate => Phosphoenolpyruvate. ITP + Oxaloacetate <=> IDP + Phosphoenolpyruvate + CO2 (R00726, EC 4.1.1.32). Catalysed by phosphoenolpyruvate carboxykinase (GTP): NFX46_05080.
  Pyruvate => Oxaloacetate. ATP + Pyruvate + HCO3- <=> ADP + Orthophosphate + Oxaloacetate (R00344, EC 6.4.1.1). Catalysed by pyruvate carboxylase: NFX46_14930.

Modules complete in this genome:
  Citrate cycle, first carbon oxidation, oxaloacetate => 2-oxoglutarate (M00010)
  Citrate cycle, second carbon oxidation, 2-oxoglutarate => oxaloacetate (M00011)
  Gluconeogenesis, oxaloacetate => fructose-6P (M00003)
  Citrate cycle (TCA cycle, Krebs cycle) (M00009)
  Pyruvate oxidation, pyruvate => acetyl-CoA (M00307)
